# Caprolactam degradation - Psychrobacter cryohalolentis
KEGG pathway pcr00930
Organism: Psychrobacter cryohalolentis (Prokaryotes > Bacteria > other Gammaproteobacteria > Psychrobacter)
Projected from a reference pathway through KEGG orthologs, so not all of it need apply to this organism.
Class: Metabolism > Xenobiotics biodegradation and metabolism

[Reactions]
  Adipyl-CoA => 5-Carboxy-2-pentenoyl-CoA. Adipyl-CoA + FAD <=> 5-Carboxy-2-pentenoyl-CoA + FADH2 (R06943, EC 1.3.99.-). Catalysed by acyl-CoA dehydrogenase: Pcryo_1233.
  5-Carboxy-2-pentenoyl-CoA => (3S)-3-Hydroxyadipyl-CoA. 5-Carboxy-2-pentenoyl-CoA + H2O <=> (3S)-3-Hydroxyadipyl-CoA (R06942, EC 4.2.1.17). Catalysed by enoyl-CoA hydratase: Pcryo_1234; 3-hydroxyacyl-CoA dehydrogenase / enoyl-CoA hydratase / 3-hydroxybutyryl-CoA epimerase: Pcryo_1539; 3-hydroxyacyl-CoA dehydrogenase / enoyl-CoA hydratase / 3-hydroxybutyryl-CoA epimerase / enoyl-CoA isomerase: Pcryo_2227.
  (3S)-3-Hydroxyadipyl-CoA => 3-Oxoadipyl-CoA. (3S)-3-Hydroxyadipyl-CoA + NAD+ <=> 3-Oxoadipyl-CoA + NADH + H+ (R06941, EC 1.1.1.35). Catalysed by 3-hydroxyacyl-CoA dehydrogenase / enoyl-CoA hydratase / 3-hydroxybutyryl-CoA epimerase: Pcryo_1539; 3-hydroxyacyl-CoA dehydrogenase / enoyl-CoA hydratase / 3-hydroxybutyryl-CoA epimerase / enoyl-CoA isomerase: Pcryo_2227.
